23S rRNA modification in Candidatus Uhrbacteria bacterium

Genome GCA_016699205.1 (Other_Bacteria); 4 of 12 orthologous groups present.

- RlmH, 23S rRNA pseudoU1915 N3-methylase RlmH (COG1576; EC 2.1.1.177): IPH19_03755 (QQR60501.1, 157 aa)
- RlmK, 23S rRNA G2069 N7-methylase RlmK or C1962 C5-methylase RlmI (COG1092; EC 2.1.1.264): IPH19_02580 (QQR61318.1, 226 aa), IPH19_02585 (QQR61319.1, 167 aa)
- RlmN, 23S rRNA A2503 and tRNA A37 adenine C2-methylase RlmN (COG0820; EC 2.1.1.192): IPH19_01315 (QQR61088.1, 359 aa)
- RluA, 23S rRNA- or tRNA-specific pseudouridine synthase RluA (COG0564; EC 5.4.99.28;EC 5.4.99.29): IPH19_02780 (QQR60319.1, 320 aa)
Not found in this genome: RlmE (COG0293), RlmF (COG3129), RlmJ (COG2961), RlmL (COG0116), RlmM (COG2933), RlhA (COG0826), MrnC (COG1939), YhaM (COG3481)
